A KEGG organism pathway
Organism: Neodiprion fabricii (Eukaryotes > Animals > Insects > Hymenoptera)
The steps and any description are KEGG's general ones. This genome's genes are matched to them by orthology.

## Interactions and regulation (reference wiring, genes placed by orthology)
Key: -> activation, -| inhibition, => induced expression, =| repressed expression, --- binding, -+- dissociation, ..> indirect effect, -/- lost interaction, ... state change.
rad50 --- mre11
124186376 [BRCA2] --- Sem1

## Genes
mtSSB (124185221): single-stranded DNA-binding protein, mitochondrial isoform X1 [K03111]
rad50 (124175173): DNA repair protein RAD50-like [K10866; EC 3.6.-.-]
mre11 (124185561): double-strand break repair protein MRE11 isoform X1 [K10865]
tefu (124178733): serine-protein kinase ATM isoform X1 [K04728; EC 2.7.11.1]
124177729: BRISC and BRCA1-A complex member 2-like isoform X1 [K12173]
124180026: lys-63-specific deubiquitinase BRCC36-like [K11864; EC 3.4.19.-]
124186376: breast cancer type 2 susceptibility protein homolog isoform X1 [K08775]
Sem1 (124187743): 26S proteasome complex subunit SEM1 [K10881]
RpA-70 (124183060): replication protein [K07466]
RPA2 (124178655): replication protein [K10739]
124175983: replication protein [K10740]
spn-A (124186605): DNA repair protein RAD51 homolog [K04482]
124180807: DNA repair protein RAD51 homolog 3-like isoform X1 [K10870]
Rad51D (124183404): DNA repair protein RAD51 homolog 4 [K10871]
Xrcc2 (124177606): DNA repair protein XRCC2 isoform X1 [K10879]
124179756: DNA repair protein XRCC3-like isoform X1 [K10880]
okr (124182937): DNA repair and recombination protein RAD54-like isoform X1 [K10875; EC 5.6.2.-]
DNApol-delta (124184572): DNA polymerase delta catalytic subunit isoform X1 [K02327; EC 2.7.7.7]
PolD2 (124181905): DNA polymerase delta subunit 2 [K02328]
Top3alpha (124181089): DNA topoisomerase 3-alpha isoform X1 [K03165; EC 5.6.2.1]
Top3beta (124185632): DNA topoisomerase 3-beta-1 [K03165; EC 5.6.2.1]
mus81 (124182535): crossover junction endonuclease MUS81 isoform X1 [K08991; EC 3.1.22.-]
mms4 (124185807): crossover junction endonuclease EME1 isoform X1 [K10882; EC 3.1.22.-]

The pathway described above: Homologous recombination - Neodiprion fabricii
KEGG pathway nfb03440
Class: Genetic Information Processing > Replication and repair
